Phospholipid metabolism in Colwellia demingiae

Class: Lipid metabolism. Proteins placed by automatic annotation (unreviewed entries).

Member: acyl phosphate:glycerol-3-phosphate acyltransferase (EC 2.3.1.275). Genes: plsY (ESZ36_09255, A0A5C6QHY2)
  an acyl phosphate + sn-glycerol 3-phosphate = a 1-acyl-sn-glycero-3-phosphate + phosphate [RHEA:34075]
Member: phosphate acyltransferase (EC 2.3.1.274). Genes: plsX (ESZ36_00530, A0A5C6QR61)
  a fatty acyl-[ACP] + phosphate = an acyl phosphate + holo-[ACP] [RHEA:42292]
